Inositol phosphate metabolism - Candidatus Nitrosotenuis sp. DW1
KEGG pathway niu00562
Organism: Candidatus Nitrosotenuis sp. DW1 (Prokaryotes > Archaea > Nitrososphaerota > Nitrosotenuis)
Derived from the reference map by orthology, which does not show that the pathway is active here.
Class: Metabolism > Carbohydrate metabolism

Reactions
* Glycerone phosphate => D-Glyceraldehyde 3-phosphate. D-Glyceraldehyde 3-phosphate <=> Glycerone phosphate (R01015, EC 5.3.1.1). Catalysed by triosephosphate isomerase (TIM): tpiA (DSQ19_05630).
* D-Glucose 6-phosphate <=> 1D-myo-Inositol 3-phosphate (R07324, EC 5.5.1.4). Catalysed by myo-inositol-1-phosphate synthase: DSQ19_02135.
